One subsystem of Path2Models BMID000000141097, a genome-scale metabolic model of Haloarcula marismortui (strain ATCC 43049 / DSM 3752 / JCM 8966 / VKM B-1809): 30 reactions and 43 genes.
The model assigns no subsystems; reactions are grouped by the KEGG pathway of their KEGG reaction, so a group may be only a fragment of its pathway. Arrows are two-way because the pipeline did not curate directions.

1. ATP:L-aspartate 4-phosphotransferase, EC 2.7.2.4
   ATP + L-aspartate(1-) <-> 4-phosphonato-L-aspartic acid(2-) + ADP  (intracellular)
   Genes: RR_RS15900 [rrnAC2663] or MetaCyc_GJDH_2398_MONOMER

2. L-Aspartate-4-semialdehyde:NADP+ oxidoreductase (phosphorylating), EC 1.2.1.11
   H(+) + 4-phosphonato-L-aspartic acid(2-) + NADPH <-> L-aspartate 4-semialdehyde + NADP(+) + phosphate  (intracellular)
   Genes: asd [rrnAC0365] or MetaCyc_GJDH_328_MONOMER

3. L-Homoserine:NAD+ oxidoreductase, EC 1.1.1.3
   H(+) + NADH(2-) + L-aspartate 4-semialdehyde <-> L-homoserine zwitterion + NAD(+)  (intracellular)
   Genes: RR_RS14760 [rrnAC2408]

4. L-homoserine:NADP+ oxidoreductase, EC 1.1.1.3
   H(+) + L-aspartate 4-semialdehyde + NADPH <-> L-homoserine zwitterion + NADP(+)  (intracellular)
   Genes: RR_RS14760 [rrnAC2408] or MetaCyc_GJDH_2173_MONOMER

5. Acetyl-CoA:L-homoserine O-acetyltransferase, EC 2.3.1.31
   CoA + O-acetyl-L-homoserine zwitterion <-> acetyl-CoA(4-) + L-homoserine zwitterion  (intracellular)
   Genes: metX [rrnAC3064] or MetaCyc_GJDH_2750_MONOMER

6. acetyl-CoA:L-serine O-acetyltransferase, EC 2.3.1.30
   CoA + O-acetyl-L-serine zwitterion <-> acetyl-CoA(4-) + L-serine  (intracellular)
   Genes: epsC [pNG7330] or cysE [rrnAC1087] or MetaCyc_GJDH_978_MONOMER or MetaCyc_GJDH_3491_MONOMER

7. L-cysteate:2-oxoglutarate aminotransferase, EC 2.6.1.1
   2-oxoglutarate + L-cysteate(1-) <-> 3-sulfonatopyruvate(2-) + L-glutamate  (intracellular)
   Genes: RR_RS10375 [rrnAC1434] or RR_RS19525 [rrnAC3495] or RR_RS20600 [rrnB0206] or MetaCyc_GJDH_2735_MONOMER or MetaCyc_GJDH_3729_MONOMER or MetaCyc_GJDH_612_MONOMER or MetaCyc_GJDH_1126_MONOMER or MetaCyc_GJDH_1297_MONOMER or MetaCyc_GJDH_3139_MONOMER

8. 3-sulfino-L-alanine:2-oxoglutarate aminotransferase, EC 2.6.1.-, 2.6.1.1
   2-oxoglutarate + 3-sulfino-L-alanine <-> 3-sulfinyl-pyruvate + L-glutamate  (intracellular)
   Genes: RR_RS10375 [rrnAC1434] or RR_RS19525 [rrnAC3495] or RR_RS20600 [rrnB0206]

9. L-Cysteine:2-oxoglutarate aminotransferase, EC 2.6.1.1, 2.6.1.3
   2-oxoglutarate + L-cysteine zwitterion <-> 3-mercaptopyruvate + L-glutamate  (intracellular)
   Genes: RR_RS10375 [rrnAC1434] or RR_RS19525 [rrnAC3495] or RR_RS20600 [rrnB0206]

10. 3-Mercaptopyruvate:cyanide sulfurtransferase, EC 2.8.1.2
   pyruvate + trioxidosulfanidosulfate(1-) <-> 3-mercaptopyruvate + HSO(3)(-)  (intracellular)
   Genes: RR_RS13475 [rrnAC2128] or RR_RS13480 [rrnAC2129]

11. L-cysteine:2-oxoglutarate aminotransferase, EC 2.6.1.1
   2-oxoglutarate + L-cysteine zwitterion <-> 3-mercaptopyruvate + glutamate(1-)  (intracellular)
   Genes: RR_RS10375 [rrnAC1434] or RR_RS19525 [rrnAC3495] or RR_RS20600 [rrnB0206]

12. O-acetyl-L-homoserine acetate-lyase (L-homocysteine forming), EC 2.5.1.49
   H(+) + thioredoxin + trioxidosulfanidosulfate(1-) + O-acetyl-L-homoserine zwitterion <-> homocysteine zwitterion + thioredoxin disulfide + acetate + HSO(3)(-)  (intracellular)
   Genes: RR_RS14785 [rrnAC2414] or RR_RS16100 [rrnAC2716] or RR_RS17600 [rrnAC3063]

13. O3-acetyl-L-serine:hydrogen-sulfide 2-amino-2-carboxyethyltransferase, EC 2.5.1.47, 2.5.1.49, 2.5.1.65, 4.2.99.8
   acetate + L-cysteine zwitterion <-> O-acetyl-L-serine zwitterion + hydrogen sulfide  (intracellular)
   Genes: cysK [rrnAC0137] or RR_RS09490 [rrnAC1236] or MetaCyc_GJDH_128_MONOMER or MetaCyc_GJDH_1110_MONOMER

14. O3-Acetyl-L-serine acetate-lyase (adding hydrogen sulfide), EC 2.5.1.47, 2.5.1.48
   H(+) + S-sulfo-L-cysteine + acetate <-> trioxidosulfanidosulfate(1-) + O-acetyl-L-serine zwitterion  (intracellular)
   Genes: MetaCyc_GJDH_128_MONOMER or MetaCyc_GJDH_1110_MONOMER

15. O4-succinyl-L-homoserine:hydrogen sulfide S-(3-amino-3-carboxypropyl)transferase, EC 2.5.1.-, 2.5.1.48, 4.2.99.9
   O-succinyl-L-homoserinate(1-) + hydrogen sulfide <-> homocysteine zwitterion + succinate(2-)  (intracellular)
   Genes: RR_RS14785 [rrnAC2414]

16. 5-Methyltetrahydropteroyltri-L-glutamate:L-homocysteine S-methyltransferase, EC 2.1.1.14
   homocysteine zwitterion + 5-methyltetrahydropteroyltri-L-glutamate(4-) <-> tetrahydropteroyltri-L-glutamate(4-) + L-methionine zwitterion  (intracellular)
   Genes: RR_RS05165 [rrnAC0254] or RR_RS05170 [rrnAC0255] or MetaCyc_GJDH_230_MONOMER or MetaCyc_GJDH_231_MONOMER

17. ATP:L-methionine S-adenosyltransferase, EC 2.5.1.6
   H2O + ATP + L-methionine zwitterion <-> diphosphate(3-) + S-adenosyl-L-methionine + phosphate  (intracellular)
   Genes: RR_RS09475 [rrnAC1233] or MetaCyc_GJDH_1107_MONOMER

18. S-Adenosyl-L-methionine:L-homocysteine S-methyltransferase, EC 2.1.1.-, 2.1.1.10
   H(+) + S-adenosyl-L-homocysteine + L-methionine zwitterion <-> homocysteine zwitterion + S-adenosyl-L-methionine  (intracellular)
   Genes: RR_RS05165 [rrnAC0254] or RR_RS05170 [rrnAC0255]

19. S-adenosyl-L-methionine carboxy-lyase [(5-deoxy-5-adenosyl)(3-aminopropyl)methylsulfonium-forming], EC 4.1.1.50
   H(+) + S-adenosyl-L-methionine <-> CO(2) + S-adenosylmethioninaminium  (intracellular)

20. S-adenosylmethioninamine:putrescine 3-aminopropyltransferase, EC 2.5.1.16
   H(+) + spermidine(3+) + 5'-S-methyl-5'-thioadenosine <-> putrescine + S-adenosylmethioninaminium  (intracellular)
   Genes: RR_RS20060 [rrnB0070] or MetaCyc_GJDH_3616_MONOMER

21. S-adenosylmethioninamine:spermidine 3-aminopropyltransferase, EC 2.5.1.16, 2.5.1.22
   H(+) + 5'-S-methyl-5'-thioadenosine + spermine(4+) <-> spermidine(3+) + S-adenosylmethioninaminium  (intracellular)
   Genes: RR_RS20060 [rrnB0070]

22. S-Adenosyl-L-homocysteine hydrolase, EC 3.3.1.1
   S-adenosyl-L-homocysteine + H2O <-> homocysteine zwitterion + adenosine  (intracellular)
   Genes: RR_RS16650 [rrnAC2840] or MetaCyc_GJDH_2553_MONOMER

23. O-acetyl-L-homoserine:hydrogen sulfide S-(3-amino-3-carboxypropyl)transferase, EC 2.5.1.49, 4.2.99.10, 4.2.99.8
   O-acetyl-L-homoserine zwitterion + hydrogen sulfide <-> homocysteine zwitterion + acetate  (intracellular)
   Genes: RR_RS16100 [rrnAC2716] or RR_RS17600 [rrnAC3063] or RR_RS14785 [rrnAC2414] or MetaCyc_GJDH_2749_MONOMER or MetaCyc_GJDH_2440_MONOMER

24. O-Acetyl-L-homoserine succinate-lyase (adding cysteine), EC 2.5.1.48, 2.5.1.49, 4.2.99.9
   H(+) + acetate + L-cystathionine dizwitterion <-> L-cysteine zwitterion + O-acetyl-L-homoserine zwitterion  (intracellular)
   Genes: RR_RS14785 [rrnAC2414]

25. O-Succinyl-L-homoserine succinate-lyase (adding cysteine), EC 2.5.1.48, 4.2.99.9
   H(+) + succinate(2-) + L-cystathionine dizwitterion <-> L-cysteine zwitterion + O-succinyl-L-homoserinate(1-)  (intracellular)
   Genes: RR_RS14785 [rrnAC2414] or MetaCyc_GJDH_2178_MONOMER

26. O-Succinyl-L-homoserine succinate-lyase (deaminating; 2-oxobutanoate-forming), EC 2.5.1.48, 4.2.99.9
   H(+) + H2O + O-succinyl-L-homoserinate(1-) <-> 2 H(+) + NH4(+) + 2-oxobutanoate + succinate(2-)  (intracellular)
   Genes: RR_RS14785 [rrnAC2414] or MetaCyc_GJDH_2178_MONOMER

27. 5-Methyltetrahydrofolate:L-homocysteine S-methyltransferase, EC 2.1.1.13, 2.1.1.14
   L-methionine zwitterion + (6S)-5,6,7,8-tetrahydrofolate <-> homocysteine zwitterion + 5-methyltetrahydrofolate(2-)  (intracellular)
   Genes: RR_RS05165 [rrnAC0254] or RR_RS05170 [rrnAC0255]

28. Trimethylaminoacetate:L-homosysteine S-methyltransferase, EC 2.1.1.5
   homocysteine zwitterion + betaine <-> N,N-dimethylglycine zwitterion + L-methionine zwitterion  (intracellular)
   Genes: RR_RS05165 [rrnAC0254] or RR_RS05170 [rrnAC0255]

29. S-(5-deoxy-D-ribos-5-yl)-L-homocysteine homocysteine-lyase [(4S)-4,5-dihydroxypentan-2,3-dione-forming], EC 4.4.1.21
   homocysteine zwitterion + (S)-4,5-dihydroxypentane-2,3-dione <-> S-(5-deoxy-D-ribos-5-yl)-L-homocysteine zwitterion  (intracellular)

30. S-Adenosyl-L-homocysteine homocysteinylribohydrolase, EC 3.2.2.9
   adenine + S-(5-deoxy-D-ribos-5-yl)-L-homocysteine zwitterion <-> S-adenosyl-L-homocysteine + H2O  (intracellular)

Subsystem: Cysteine and methionine metabolism